Glutamine biosynthesis in Leptothrix cholodnii SP-6

Genome GCF_000019785.1 (Betaproteobacteria); 6 of 6 orthologous groups present.

- GdhA, Glutamate dehydrogenase (COG0334; EC 1.4.1.2;EC 1.4.1.4): LCHO_RS08105 (WP_012346654.1, 427 aa), LCHO_RS10240 (WP_012347068.1, 408 aa)
- GlnA, Glutamine synthetase (COG0174; EC 6.3.1.2): LCHO_RS00830 (WP_050757269.1, 448 aa), LCHO_RS08695 (WP_012346767.1, 454 aa), LCHO_RS17825 (WP_012348582.1, 471 aa)
- GltB1, Glutamate synthase domain 1 (COG0067; EC 1.4.1.13): LCHO_RS00835 (WP_012345204.1, 302 aa), LCHO_RS16930 (WP_012348401.1, 1588 aa)
- GltB2, Glutamate synthase domain 2 (COG0069; EC 1.4.1.13): LCHO_RS00845 (WP_012345206.1, 456 aa), LCHO_RS16930 (WP_012348401.1, 1588 aa)
- GltB3, Glutamate synthase domain 3 (COG0070; EC 1.4.1.13): LCHO_RS00840 (WP_012345205.1, 229 aa), LCHO_RS16930 (WP_012348401.1, 1588 aa)
- GltD, NADPH-dependent glutamate synthase small chain (COG0493; EC 1.4.1.13): LCHO_RS10780 (WP_043705155.1, 569 aa), LCHO_RS16925 (WP_012348400.1, 491 aa)
